Pathway: Streptomycin biosynthesis - Methylocapsa polymorpha
KEGG pathway mpol00521
Organism: Methylocapsa polymorpha (Prokaryotes > Bacteria > Alphaproteobacteria > Methylocapsa)
The steps and any description are KEGG's general ones. This genome's genes are matched to them by orthology.
Class: Metabolism > Biosynthesis of other secondary metabolites

dTDP-L-Rha biosynthesis, Glc-1P => dTDP-L-Rha (module M00793, complete in this genome)
1. D-Glucose 1-phosphate => dTDP-glucose. dTTP + D-Glucose 1-phosphate <=> Diphosphate + dTDP-glucose (R02328, EC 2.7.7.24). Catalysed by glucose-1-phosphate thymidylyltransferase: rfbA (RZS28_04350).
2. dTDP-glucose => dTDP-4-oxo-6-deoxy-D-glucose. dTDP-glucose <=> dTDP-4-oxo-6-deoxy-D-glucose + H2O (R06513, EC 4.2.1.46). Catalysed by dTDP-glucose 4,6-dehydratase: rfbB (RZS28_04360), RZS28_18435.
3. dTDP-4-oxo-6-deoxy-D-glucose <=> dTDP-4-dehydro-beta-L-rhamnose (R06514, EC 5.1.3.13). Catalysed by dTDP-4-dehydrorhamnose 3,5-epimerase: rfbC (RZS28_04365), rfbC (RZS28_08280).
4. dTDP-4-dehydro-beta-L-rhamnose => dTDP-L-rhamnose. dTDP-L-rhamnose + NADP+ <=> dTDP-4-dehydro-beta-L-rhamnose + NADPH + H+ (R02777, EC 1.1.1.133). Catalysed by dTDP-4-dehydrorhamnose reductase: rfbD (RZS28_04355).

Further reactions
* D-Glucose 1-phosphate <=> D-Glucose 6-phosphate (R08639, EC 5.4.2.2). Catalysed by phosphoglucomutase: RZS28_02110; phosphomannomutase / phosphoglucomutase: RZS28_09455.
* 1D-myo-Inositol 3-phosphate => myo-Inositol. 1D-myo-Inositol 3-phosphate + H2O <=> myo-Inositol + Orthophosphate (R01187, EC 3.1.3.25). Catalysed by myo-inositol-1(or 4)-monophosphatase: RZS28_06440, RZS28_12730.
* D-Glucose => D-Glucose 6-phosphate. ATP + D-Glucose <=> ADP + D-Glucose 6-phosphate (R00299, EC 2.7.1.2). Catalysed by glucokinase: RZS28_15605.

Modules complete in this genome
* dTDP-L-Rha biosynthesis, Glc-1P => dTDP-L-Rha (M00793)
